Coenzyme metabolism > prenylquinone biosynthesis > accessory protein activities
Lonicera japonica, MapMan bin assignment (PLAZA 5.0)

Identifier: 7.8.5
Parent bin: Coenzyme metabolism > prenylquinone biosynthesis
Child terms with annotated genes: Coenzyme metabolism > prenylquinone biosynthesis > accessory protein activities > accessory protein (COQ4) (2); Coenzyme metabolism > prenylquinone biosynthesis > accessory protein activities > ABC1-type kinase (COQ8) (1); Coenzyme metabolism > prenylquinone biosynthesis > accessory protein activities > accessory protein (COQ9) (1)

Coenzyme metabolism > prenylquinone biosynthesis > accessory protein activities > accessory protein (COQ4) (2):
Lj6A777T47, Lj3C1029T7

Coenzyme metabolism > prenylquinone biosynthesis > accessory protein activities > ABC1-type kinase (COQ8) (1):
- Lj1C6G5

Coenzyme metabolism > prenylquinone biosynthesis > accessory protein activities > accessory protein (COQ9) (1):
Lj7A689T78
